Lipoprotein biosynthesis (signal peptide cleavage) in Flagellimonas chongwuensis

Class: Protein modification. Proteins placed by automatic annotation (unreviewed entries).

Other members. Genes: lspA (GUA46_02855, A0A850NFQ0)
